Organism: Lonicera japonica
Source: MapMan bin assignment (PLAZA 5.0)

Genes assigned to this bin (2):
- Lj5A325T70
- Lju99C11G5

MapMan bin: Vesicle trafficking > exocytic trafficking > secretory vesicle trafficking > ECHIDNA-YIP trafficking complex > component ECHIDNA
Identifier: 22.5.3.2.1
Parent bin: Vesicle trafficking > exocytic trafficking > secretory vesicle trafficking > ECHIDNA-YIP trafficking complex
